Citrate cycle (TCA cycle) - Sulfurimonas sediminis
KEGG pathway ssei00020
Organism: Sulfurimonas sediminis (Prokaryotes > Bacteria > Campylobacterota > Sulfurimonas)
The steps and any description are KEGG's general ones. This genome's genes are matched to them by orthology.
Class: Metabolism > Carbohydrate metabolism

The citrate cycle (TCA cycle, Krebs cycle) is an important aerobic pathway for the final steps of the oxidation of carbohydrates and fatty acids. The cycle starts with acetyl-CoA, the activated form of acetate, derived from glycolysis and pyruvate oxidation for carbohydrates and from beta oxidation of fatty acids. The two-carbon acetyl group in acetyl-CoA is transferred to the four-carbon compound of oxaloacetate to form the six-carbon compound of citrate. In a series of reactions two carbons in citrate are oxidized to CO2 and the reaction pathway supplies NADH for use in the oxidative phosphorylation and other metabolic processes. The pathway also supplies important precursor metabolites including 2-oxoglutarate. At the end of the cycle the remaining four-carbon part is transformed back to oxaloacetate. According to the genome sequence data, many organisms seem to lack genes for the full cycle, but contain genes for specific segments.

Citrate cycle, second carbon oxidation, 2-oxoglutarate => oxaloacetate (module M00011, complete in this genome):
Step 1: 2-Oxoglutarate + Enzyme N6-(lipoyl)lysine => [Dihydrolipoyllysine-residue succinyltransferase] S-succinyldihydrolipoyllysine. Reaction R00621 then R03316 or R01700. No gene is listed for this step.
Step 2: [Dihydrolipoyllysine-residue succinyltransferase] S-succinyldihydrolipoyllysine <=> Succinyl-CoA + Enzyme N6-(dihydrolipoyl)lysine. Reaction R02570. No gene is listed for this step.
Step 3: Enzyme N6-(dihydrolipoyl)lysine <=> Enzyme N6-(lipoyl)lysine. Enzyme N6-(dihydrolipoyl)lysine + NAD+ <=> Enzyme N6-(lipoyl)lysine + NADH + H+ (R07618, EC 1.8.1.4). Catalysed by dihydrolipoyl dehydrogenase: FJR45_02740.
* Alternative to steps 1-2: 2-Oxoglutarate <=> Succinyl-CoA. 2 Reduced ferredoxin + Succinyl-CoA + CO2 + 2 H+ <=> 2 Oxidized ferredoxin + 2-Oxoglutarate + CoA (R01197, EC 1.2.7.11, 1.2.7.3). Catalysed by 2-oxoglutarate/2-oxoacid ferredoxin oxidoreductase subunit alpha: FJR45_06475; 2-oxoglutarate/2-oxoacid ferredoxin oxidoreductase subunit beta: FJR45_06470; 2-oxoglutarate ferredoxin oxidoreductase subunit delta: FJR45_06480; 2-oxoglutarate ferredoxin oxidoreductase subunit gamma: oorC (FJR45_06465).
Step 4: Succinyl-CoA <=> Succinate. ATP + Succinate + CoA <=> ADP + Orthophosphate + Succinyl-CoA (R00405, EC 6.2.1.5). Catalysed by succinyl-CoA synthetase alpha subunit: sucD (FJR45_06485); succinyl-CoA synthetase beta subunit: sucC (FJR45_06490).
Step 5: Succinate <=> Fumarate. Quinone + Succinate <=> Hydroquinone + Fumarate (R02164, EC 1.3.5.1). Catalysed by succinate dehydrogenase flavoprotein subunit: sdhA (FJR45_05800); succinate dehydrogenase iron-sulfur subunit: FJR45_05795; succinate dehydrogenase cytochrome b subunit: FJR45_05790.
Step 6: Fumarate <=> (S)-Malate. (S)-Malate <=> Fumarate + H2O (R01082, EC 4.2.1.2). Catalysed by fumarate hydratase, class II: fumC (FJR45_06495).
Step 7: (S)-Malate <=> Oxaloacetate. (S)-Malate + NAD+ <=> Oxaloacetate + NADH + H+ (R00342, EC 1.1.1.37). Catalysed by malate dehydrogenase: mdh (FJR45_06500).

Pyruvate oxidation, pyruvate => acetyl-CoA (module M00307, complete in this genome):
Step 1: Pyruvate + Thiamin diphosphate => 2-(alpha-Hydroxyethyl)thiamine diphosphate. Pyruvate + Thiamin diphosphate <=> 2-(alpha-Hydroxyethyl)thiamine diphosphate + CO2 (R00014, EC 1.2.4.1). Catalysed by pyruvate dehydrogenase E1 component subunit alpha: FJR45_02725; pyruvate dehydrogenase E1 component subunit beta: FJR45_02730.
Step 2: 2-(alpha-Hydroxyethyl)thiamine diphosphate + Enzyme N6-(lipoyl)lysine <=> [Dihydrolipoyllysine-residue acetyltransferase] S-acetyldihydrolipoyllysine + Thiamin diphosphate (R03270, EC 1.2.4.1). Catalysed by pyruvate dehydrogenase E1 component subunit alpha: FJR45_02725; pyruvate dehydrogenase E1 component subunit beta: FJR45_02730.
Step 3: [Dihydrolipoyllysine-residue acetyltransferase] S-acetyldihydrolipoyllysine <=> Acetyl-CoA + Enzyme N6-(dihydrolipoyl)lysine. Acetyl-CoA + Enzyme N6-(dihydrolipoyl)lysine <=> CoA + [Dihydrolipoyllysine-residue acetyltransferase] S-acetyldihydrolipoyllysine (R02569, EC 2.3.1.12). Catalysed by pyruvate dehydrogenase E2 component (dihydrolipoyllysine-residue acetyltransferase): FJR45_02735.
* Alternative to steps 1-3: Pyruvate => Acetyl-CoA. Pyruvate + CoA + NAD+ <=> Acetyl-CoA + CO2 + NADH + H+ (R00209, EC 1.2.1.104). Catalysed by pyruvate dehydrogenase E1 component subunit alpha: FJR45_02725; pyruvate dehydrogenase E1 component subunit beta: FJR45_02730; dihydrolipoyl dehydrogenase: FJR45_02740; pyruvate dehydrogenase E2 component (dihydrolipoyllysine-residue acetyltransferase): FJR45_02735. Alternatively: 2 Reduced ferredoxin + Acetyl-CoA + CO2 + 2 H+ <=> 2 Oxidized ferredoxin + Pyruvate + CoA (R01196, EC 1.2.7.1, 1.2.7.11). Catalysed by pyruvate ferredoxin oxidoreductase alpha subunit: FJR45_02455, FJR45_02480, FJR45_10930; pyruvate ferredoxin oxidoreductase beta subunit: FJR45_02450, FJR45_02475, FJR45_10925; pyruvate ferredoxin oxidoreductase delta subunit: FJR45_02440, FJR45_02490, FJR45_10935; pyruvate ferredoxin oxidoreductase gamma subunit: FJR45_02445, FJR45_02470, FJR45_10940; 2-oxoglutarate/2-oxoacid ferredoxin oxidoreductase subunit alpha: FJR45_06475; 2-oxoglutarate/2-oxoacid ferredoxin oxidoreductase subunit beta: FJR45_06470. Alternatively: Pyruvate + CoA + Oxidized flavodoxin <=> Acetyl-CoA + CO2 + Reduced flavodoxin (R10866, EC 1.2.8.1). Catalysed by pyruvate synthase (flavodoxin) subunit A: FJR45_10930; pyruvate synthase (flavodoxin) subunit B: FJR45_10925; pyruvate synthase (flavodoxin) subunit C: FJR45_10940; pyruvate synthase (flavodoxin) subunit D: FJR45_10935.
Step 4: Enzyme N6-(dihydrolipoyl)lysine <=> Enzyme N6-(lipoyl)lysine. Reaction R07618 (FJR45_02740), as in step 3 of module M00011.

Citrate cycle (TCA cycle, Krebs cycle) (module M00009, partly present):
Step 1: Acetyl-CoA + Oxaloacetate <=> Citrate. Reaction R00351. No gene is listed for this step.
Step 2: Citrate <=> Isocitrate. Citrate <=> cis-Aconitate + H2O (R01325, EC 4.2.1.3). Catalysed by aconitate hydratase 2 / 2-methylisocitrate dehydratase: acnB (FJR45_06535). Then: Isocitrate <=> cis-Aconitate + H2O (R01900, EC 4.2.1.3). Catalysed by aconitate hydratase 2 / 2-methylisocitrate dehydratase: acnB. Alternatively: Citrate <=> Isocitrate (R01324, EC 4.2.1.3). Catalysed by aconitate hydratase 2 / 2-methylisocitrate dehydratase: acnB.
Step 3: Isocitrate => 2-Oxoglutarate. Isocitrate + NADP+ <=> Oxalosuccinate + NADPH + H+ (R01899, EC 1.1.1.42). Catalysed by isocitrate dehydrogenase: FJR45_00585, FJR45_06505. Then: Oxalosuccinate <=> 2-Oxoglutarate + CO2 (R00268, EC 1.1.1.42). Catalysed by isocitrate dehydrogenase: FJR45_00585, FJR45_06505. Alternatively: Isocitrate + NADP+ <=> 2-Oxoglutarate + CO2 + NADPH + H+ (R00267, EC 1.1.1.42). Catalysed by isocitrate dehydrogenase: FJR45_00585, FJR45_06505.
Step 4: 2-Oxoglutarate + Enzyme N6-(lipoyl)lysine => [Dihydrolipoyllysine-residue succinyltransferase] S-succinyldihydrolipoyllysine. Reaction R00621 then R03316 or R01700. No gene is listed for this step.
Step 5: [Dihydrolipoyllysine-residue succinyltransferase] S-succinyldihydrolipoyllysine <=> Succinyl-CoA + Enzyme N6-(dihydrolipoyl)lysine. Reaction R02570. No gene is listed for this step.
Step 6: Enzyme N6-(dihydrolipoyl)lysine <=> Enzyme N6-(lipoyl)lysine. Reaction R07618 (FJR45_02740), as in step 3 of module M00011.
* Alternative to steps 4-5: 2-Oxoglutarate <=> Succinyl-CoA. Reaction R01197 (FJR45_06475, FJR45_06470, FJR45_06480, oorC), as in the alternative to steps 1-2 of module M00011.
Step 7: Succinyl-CoA <=> Succinate. Reaction R00405 (sucD, sucC), as in step 4 of module M00011.
Step 8: Succinate <=> Fumarate. Reaction R02164 (sdhA, FJR45_05795, FJR45_05790), as in step 5 of module M00011.
Step 9: Fumarate <=> (S)-Malate. Reaction R01082 (fumC), as in step 6 of module M00011.
Step 10: (S)-Malate <=> Oxaloacetate. Reaction R00342 (mdh), as in step 7 of module M00011.

Further reactions:
* Acetyl-CoA + Oxaloacetate <=> Citrate. ATP + Citrate + CoA <=> ADP + Orthophosphate + Acetyl-CoA + Oxaloacetate (R00352, EC 2.3.3.8). Catalysed by ATP-citrate lyase alpha-subunit: FJR45_08955; ATP-citrate lyase beta-subunit: FJR45_08960.
* Oxaloacetate => Phosphoenolpyruvate. ATP + Oxaloacetate <=> ADP + Phosphoenolpyruvate + CO2 (R00341, EC 4.1.1.49). Catalysed by phosphoenolpyruvate carboxykinase (ATP): pckA (FJR45_02995).
* Pyruvate => Oxaloacetate. ATP + Pyruvate + HCO3- <=> ADP + Orthophosphate + Oxaloacetate (R00344, EC 6.4.1.1). Catalysed by pyruvate carboxylase subunit A: FJR45_09760; pyruvate carboxylase subunit B: FJR45_04885.

Compounds on the reference map, across all species:
Pyruvate; Acetyl-CoA; 2-Oxoglutarate; Oxaloacetate; Succinate; Thiamin diphosphate; Phosphoenolpyruvate; Succinyl-CoA; Fumarate; (S)-Malate; Citrate; Isocitrate; cis-Aconitate; 2-(alpha-Hydroxyethyl)thiamine diphosphate; Oxalosuccinate; 3-Carboxy-1-hydroxypropyl-ThPP; Enzyme N6-(lipoyl)lysine; Enzyme N6-(dihydrolipoyl)lysine; [Dihydrolipoyllysine-residue succinyltransferase] S-succinyldihydrolipoyllysine; [Dihydrolipoyllysine-residue acetyltransferase] S-acetyldihydrolipoyllysine

Modules complete in this genome:
* Citrate cycle, second carbon oxidation, 2-oxoglutarate => oxaloacetate (M00011)
* Gluconeogenesis, oxaloacetate => fructose-6P (M00003)
* Pyruvate oxidation, pyruvate => acetyl-CoA (M00307)

Related pathways:
* Glycolysis / Gluconeogenesis; Fatty acid biosynthesis; Fatty acid degradation; Oxidative phosphorylation; Arginine biosynthesis; Alanine, aspartate and glutamate metabolism; Valine, leucine and isoleucine degradation; Tyrosine metabolism; D-Amino acid metabolism; Glyoxylate and dicarboxylate metabolism
